Sucrose metabolism in Vibrio toranzoniae

Class: Glycan biosynthesis. Proteins placed by automatic annotation (unreviewed entries).

Other members. Genes: APQ14_13875 (A0A109D5U4)
